Linoleic acid metabolism - Astur gentilis (Northern goshawk)
KEGG pathway agen00591
Organism: Astur gentilis (Northern goshawk) (Eukaryotes > Animals > Birds > Accipitriformes)
The steps and any description are KEGG's general ones. This genome's genes are matched to them by orthology.
Only part of this genome's gene assignments is listed here.
Class: Metabolism > Lipid metabolism

Reactions:
- Phosphatidylcholine => Linoleate. Phosphatidylcholine + H2O <=> 1-Acyl-sn-glycero-3-phosphocholine + Linoleate (R07064, EC 3.1.1.4). Catalysed by secretory phospholipase A2: PLA2G10 (126034051), PROCA1 (126039638), PLA2G1B (126040221), PLA2G3 (126041108), PLA2G12B (126043120), PLA2G12A (126044708), 126045328, 126045331, 126048953; phospholipase B1, membrane-associated: PLB1 (126052689); cytosolic phospholipase A2: PLA2G4A (126042064), 126049241, 126049242, PLA2G4B (126049261), PLA2G4F (126049323), 126049324, 126049325, 126049326, 126049327, 126049517; calcium-independent phospholipase A2: PLA2G6 (126047740).
- Linoleate => 9(10)-EpOME. Linoleate + Oxygen + NADPH + H+ <=> 9(10)-EpOME + NADP+ + H2O (R07055, EC 1.14.14.1). Catalysed by cytochrome P450 family 2 subfamily C: 126042554, 126043766; cytochrome P450 family 2 subfamily J: 126041970, CYP2J2 (126041971); cytochrome P450 family 3 subfamily A: 126034276, 126034277.
- Linoleate => 12(13)-EpOME. Linoleate + Oxygen + NADPH + H+ <=> 12(13)-EpOME + NADP+ + H2O (R07056, EC 1.14.14.1). Catalysed by cytochrome P450 family 2 subfamily C: 126042554, 126043766; cytochrome P450 family 2 subfamily J: 126041970, CYP2J2; cytochrome P450 family 3 subfamily A: 126034276, 126034277.
